Phospholipid metabolism in Listeria kieliensis

Class: Lipid metabolism. Proteins placed by automatic annotation (unreviewed entries).

Member: acyl phosphate:glycerol-3-phosphate acyltransferase (EC 2.3.1.275). Genes: plsY (UR08_03715, A0A3D8TUS5)
  an acyl phosphate + sn-glycerol 3-phosphate = a 1-acyl-sn-glycero-3-phosphate + phosphate [RHEA:34075]
Member: phosphate acyltransferase (EC 2.3.1.274). Genes: plsX (UR08_05890, A0A3D8TPI9)
  a fatty acyl-[ACP] + phosphate = an acyl phosphate + holo-[ACP] [RHEA:42292]
